Ribosome - Campylobacter sp. RM16704
KEGG pathway camr03010
Organism: Campylobacter sp. RM16704 (Prokaryotes > Bacteria > Campylobacterota > Campylobacter)
Derived from the reference map by orthology, which does not show that the pathway is active here.
Class: Genetic Information Processing > Translation

Genes:
* rpsA (CAQ16704_1212): 30S ribosomal protein S1 [K02945]
* rpsB (CAQ16704_1087): 30S ribosomal protein S2 [K02967]
* rpsC (CAQ16704_0065): 30S ribosomal protein S3 [K02982]
* rpsD (CAQ16704_0094): 30S ribosomal protein S4 [K02986]
* rpsE (CAQ16704_0076): 30S ribosomal protein S5 [K02988]
* rpsF (CAQ16704_0940): 30S ribosomal protein S6 [K02990]
* rpsG (CAQ16704_0468): 30S ribosomal protein S7 [K02992]
* rpsH (CAQ16704_0073): 30S ribosomal protein S8 [K02994]
* rpsI (CAQ16704_0398): 30S ribosomal protein S9 [K02996]
* rpsJ (CAQ16704_0058): 30S ribosomal protein S10 [K02946]
* rpsK (CAQ16704_0093): 30S ribosomal protein S11 [K02948]
* rpsL (CAQ16704_0467): 30S ribosomal protein S12 [K02950]
* rpsM (CAQ16704_0092): 30S ribosomal protein S13 [K02952]
* rpsN (CAQ16704_0072): 30S ribosomal protein S14 [K02954]
* rpsO (CAQ16704_0932): 30S ribosomal protein S15 [K02956]
* rpsP (CAQ16704_0988): 30S ribosomal protein S16 [K02959]
* rpsQ (CAQ16704_0068): 30S ribosomal protein S17 [K02961]
* rpsR (CAQ16704_0942): 30S ribosomal protein S18 [K02963]
* rpsS (CAQ16704_0063): 30S ribosomal protein S19 [K02965]
* rpsT (CAQ16704_0014): 30S ribosomal protein S20 [K02968]
* rpsU (CAQ16704_1561): 30S ribosomal protein S21 [K02970]
* rplA (CAQ16704_0462): 50S ribosomal protein L1 [K02863]
* rplB (CAQ16704_0062): 50S ribosomal protein L2 [K02886]
* rplC (CAQ16704_0059): 50S ribosomal protein L3 [K02906]
* rplD (CAQ16704_0060): 50S ribosomal protein L4 [K02926]
* rplE (CAQ16704_0071): 50S ribosomal protein L5 [K02931]
* rplF (CAQ16704_0074): 50S ribosomal protein L6 [K02933]
* rplL (CAQ16704_0464): 50S ribosomal protein L7/L12 [K02935]
* rplI (CAQ16704_0785): 50S ribosomal protein L9 [K02939]
* rplJ (CAQ16704_0463): 50S ribosomal protein L10 [K02864]
* rplK (CAQ16704_0461): 50S ribosomal protein L11 [K02867]
* rplM (CAQ16704_0397): 50S ribosomal protein L13 [K02871]
* rplN (CAQ16704_0069): 50S ribosomal protein L14 [K02874]
* rplO (CAQ16704_0077): 50S ribosomal protein L15 [K02876]
* rplP (CAQ16704_0066): 50S ribosomal protein L16 [K02878]
* rplQ (CAQ16704_0096): 50S ribosomal protein L17 [K02879]
* rplR (CAQ16704_0075): 50S ribosomal protein L18 [K02881]
* rplS (CAQ16704_0984): 50S ribosomal protein L19 [K02884]
* rplT (CAQ16704_0032): 50S ribosomal protein L20 [K02887]
* rplU (CAQ16704_0184): 50S ribosomal protein L21 [K02888]
* rplV (CAQ16704_0064): 50S ribosomal protein L22 [K02890]
* rplW (CAQ16704_0061): 50S ribosomal protein L23 [K02892]
* rplX (CAQ16704_0070): 50S ribosomal protein L24 [K02895]
* rplY (CAQ16704_1371): 50S ribosomal protein L25 [K02897]
* rpmA (CAQ16704_0185): 50S ribosomal protein L27 [K02899]
* rpmB (CAQ16704_1016): 50S ribosomal protein L28 [K02902]
* rpmC (CAQ16704_0067): 50S ribosomal protein L29 [K02904]
* rpmE (CAQ16704_1428): 50S ribosomal protein L31 [K02909]
* rpmF (CAQ16704_1341): 50S ribosomal protein L32 [K02911]
* rpmG (CAQ16704_0457): 50S ribosomal protein L33 [K02913]
* rpmH (CAQ16704_0584): 50S ribosomal protein L34 [K02914]
* rpmI (CAQ16704_0031): 50S ribosomal protein L35 [K02916]
* rpmJ (CAQ16704_0091): 50S ribosomal protein L36 [K02919]
* CAQ16704_0481: 16S ribosomal RNA [K01977]
* CAQ16704_0540: 16S ribosomal RNA [K01977]
* CAQ16704_1464: 16S ribosomal RNA [K01977]
* CAQ16704_0543: 23S ribosomal RNA [K01980]
* CAQ16704_1461: 23S ribosomal RNA [K01980]
* CAQ16704_0484: 23S ribosomal RNA [K01980]
* CAQ16704_0485: 5S ribosomal RNA [K01985]
* CAQ16704_0544: 5S ribosomal RNA [K01985]
* CAQ16704_1460: 5S ribosomal RNA [K01985]
